# Protein biosynthesis > translation elongation > eEF5 poly-P/G elongation factor activity

Organism: Trochodendron aralioides
Source: MapMan bin assignment (PLAZA 5.0)

Protein biosynthesis > translation elongation > eEF5 poly-P/G elongation factor activity > poly-P/G elongation factor (eEF5/eIF5A) (5):
TAR383G0110, TAR622G0349, TAR371G1062, TAR626G1501, TAR374G0702

Protein biosynthesis > translation elongation > eEF5 poly-P/G elongation factor activity > regulatory eEF5 hypusination (3):
- TAR365G0062
- TAR636G0014
- TAR636G3311

Identifier: 17.5.3
Parent bin: Protein biosynthesis > translation elongation
Child terms with annotated genes: Protein biosynthesis > translation elongation > eEF5 poly-P/G elongation factor activity > poly-P/G elongation factor (eEF5/eIF5A) (5); Protein biosynthesis > translation elongation > eEF5 poly-P/G elongation factor activity > regulatory eEF5 hypusination (3)
